L-valine degradation in Prosthecodimorpha hirschii

Class: Amino-acid degradation. Proteins placed by automatic annotation (unreviewed entries).

Member: 3-hydroxyisobutyrate dehydrogenase (EC 1.1.1.31). Genes: ABB55_24190 (A0A0P6VQ73)
  3-hydroxy-2-methylpropanoate + NAD(+) = 2-methyl-3-oxopropanoate + NADH + H(+) [RHEA:17681]
